Lipoprotein biosynthesis (diacylglyceryl transfer) in Desulfurobacterium thermolithotrophum DSM 11699

Class: Protein modification. Proteins placed by automatic annotation (unreviewed entries).

Member: phosphatidylglycerol--prolipoprotein diacylglyceryl transferase (EC 2.5.1.145). Genes: lgt (Dester_1303, F0S160)
  L-cysteinyl-[prolipoprotein] + a 1,2-diacyl-sn-glycero-3-phospho-(1'-sn-glycerol) = an S-1,2-diacyl-sn-glyceryl-L-cysteinyl-[prolipoprotein] + sn-glycerol 1-phosphate + H(+) [RHEA:56712]
